RNA polymerase - Streptomyces bathyalis
KEGG pathway sbat03020
Organism: Streptomyces bathyalis (Prokaryotes > Bacteria > Actinomycetota > Streptomyces)
Derived from the reference map by orthology, which does not show that the pathway is active here.
Class: Genetic Information Processing > Transcription

Genes
rpoB (G4Z16_12185): DNA-directed RNA polymerase subunit beta [K03043; EC 2.7.7.6]
G4Z16_12180: DNA-directed RNA polymerase subunit beta' [K03046; EC 2.7.7.6]
G4Z16_11970: DNA-directed RNA polymerase subunit alpha [K03040; EC 2.7.7.6]
G4Z16_29520: DNA-directed RNA polymerase subunit omega [K03060; EC 2.7.7.6]
